Complex: Predicted complex RNASEL-ST8SIA2-ST8SIA4
Organism: Homo sapiens
Complex Portal accession: CPX-15775

Components:
- RNASEL (2-5A-dependent ribonuclease, UniProt Q05823)
- ST8SIA2 (Alpha-2,8-sialyltransferase 8B, UniProt Q92186)
- ST8SIA4 (CMP-N-acetylneuraminate-poly-alpha-2,8-sialyltransferase, UniProt Q92187)

hu.MAP: huMAP3_12475.1
Evidence: machine learning method evidence used in automatic assertion (ECO:0008004)